Phytohormone action > gibberellin > perception and signal transduction > substrate adaptor of SCF ubiquitin ligase (SLY)
Solanum lycopersicum, MapMan bin assignment (PLAZA 5.0)

Identifier: 11.6.2.3
Parent bin: Phytohormone action > gibberellin > perception and signal transduction

Genes assigned to this bin (4):
- GID2 (F-box protein GID2)
- LOC101257863 (F-box protein SNE-like)
- LOC101262934 (F-box protein SNE-like)
- Solyc09g065020.4
